Organism: Daucus carota subsp. Sativus
Source: CarrotCyc enzyme list, placed on PMN pathways by enzyme name (computationally predicted pathway/genome database)

Reaction steps:
1. H2O + agmatine => ammonium + N-carbamoylputrescine (EC 3.5.3.12)
   enzyme: agmatine deaminase, encoded by DCAR_015116, DCAR_015115
2. 2 H+ + N-carbamoylputrescine + H2O => putrescine + CO2 + ammonium (EC 3.5.1.53)
   enzyme: N-carbamoylputrescine amidohydrolase, encoded by DCAR_010340
3. S-adenosyl-L-methionine + H+ => S-adenosyl 3-(methylsulfanyl)propylamine + CO2 (EC 4.1.1.50)
   enzyme: S-adenosylmethionine decarboxylase, encoded by DCAR_027136, DCAR_007213, DCAR_007531, DCAR_030581, DCAR_026286, DCAR_020093, DCAR_023723
4. putrescine + S-adenosyl 3-(methylsulfanyl)propylamine => H+ + spermidine + S-methyl-5'-thioadenosine (EC 2.5.1.16)
   enzyme: spermidine synthase, encoded by DCAR_031094, DCAR_024141
5. spermidine + S-adenosyl 3-(methylsulfanyl)propylamine => H+ + spermine + S-methyl-5'-thioadenosine (EC 2.5.1.22)
   enzyme: spermine synthase, encoded by DCAR_010607, DCAR_021578
   follows step 3

Genes (14): DCAR_015116, DCAR_015115, DCAR_010340, DCAR_027136, DCAR_007213, DCAR_007531, DCAR_030581, DCAR_026286, DCAR_020093, DCAR_023723, DCAR_031094, DCAR_024141, DCAR_010607, DCAR_021578

This is the pathway superpathway of polyamine biosynthesis

Identifier: PWYQT-94
Pathway class: Amide, Amidine, Amine, and Polyamine Biosynthesis
Sub-pathways: spermine biosynthesis; spermidine biosynthesis I
Linked pathways: L-arginine -> urea cycle -> L-arginine biosynthesis II (acetyl cycle)
Evidence in the reference record: computational

Summary (from the reference record of this pathway):
General Information: The polyamines (the most common of which are putrescine, spermidine and spermine) are a group of positively charged organic polycations that are involved in many biological processes, including binding to nucleic acids, stabilizing membranes, and stimulating several enzymes. In plants, polyamines have been involved in senescence and morphogenesis [PMID 11537482]. Their specific molecular functions in vivo are however not yet fully understood. putrescine and spermidine are found in all life forms, and spermine is found mostly in eukaryotes. putrescine is formed from L-arginine by arginine decarboxylase (ADC) (this pathway or, putatively, via putrescine biosynthesis I). [Note: putrescine can also be formed directly from L-ornithine by ornithine decarboxylase (ODC; EC 4.1.1.7). However, it has been shown in the literature that Arabidopsis thaliana most likely lacks enzymes catalyzing reaction EC 4.1.1.17 [PMID 11576438] (but is present in other plant species).] There are two flavors of the ADC pathway. In both cases L-arginine is first converted to agmatine by a biosynthetic arginine decarboxylase. However, in enterobacteria and mycobacteria agmatine is converted directly to putrescine by the enzyme agmatinase (this pathway), while in higher plants, Pseudomonas spp., Aeromonas spp., and lactic bacteria, agmatine is first hydrolyzed by agmatine deiminase into N-carbamoylputrescine and ammonia, and putrescine is formed by removal of the ureido group from N-carbamoylputrescine by the enzyme N-carbamoylputrescine amidohydrolase (this pathway). spermidine and spermine are formed by the addition of a propylamine moiety to putrescine and spermidine, catalyzed by aminopropyltransferases termed spermidine and spermine synthase, respectively. The propylamine group is transferred from S-adenosyl 3-(methylthio)propylamine, which is produced by the action of the pyruvoyl-containing enzyme adenosylmethionine decarboxylase. The other product of the aminopropyltransferase reaction is S-methyl-5'-thioadenosine (MTA), which is recycled back to L-methionine. Although, in Arabidopsis, several enzyme have been predicted to have agmanitase activity, allowing the direct conversion of agmatine into putrescine, their activity remains to be confirmed.
